One subsystem of EMBL GEMs Dokdonella koreensis DS 123, a genome-scale metabolic model of Dokdonella koreensis DS 123: 3 reactions and 3 genes.
The model file names no subsystems; reactions are grouped by the subsystem or pathway that their identifiers have in BiGG, VMH, KEGG or MetaCyc, so a group may be only a fragment of its pathway.

- Dihydroneopterin => Glycolaldehyde + 2 Amino 4 hydroxy 6 hydroxymethyl 7 8 dihydropteridine in the cytosol. Dihydroneopterin aldolase, encoded by WP_067647827.1.
- 4-Aminobenzoate + 2 Amino 4 hydroxy 6 hydroxymethyl 7 8 dihydropteridine => Dihydropteroate + H2O in the cytosol. Dihydropteroate synthase, encoded by WP_067647065.1.
- Chorismate + Ammonium => 4-amino-4-deoxychorismate + H2O in the cytosol. PABB (EC 2.6.1.85), encoded by WP_067651782.1.

Subsystem: Folate biosynthesis